Organism: Desulfosporosinus fructosivorans. Proteins placed by automatic annotation (unreviewed entries).

Member: glycerol-3-phosphate dehydrogenase [NAD(P)(+)] (EC 1.1.1.94); glycerol-3-phosphate dehydrogenase (NAD(+)) (EC 1.1.1.8). Genes: gpsA (E4K67_13335, A0A4Z0R5H8)
  sn-glycerol 3-phosphate + NAD(+) = dihydroxyacetone phosphate + NADH + H(+) [RHEA:11092]
  sn-glycerol 3-phosphate + NADP(+) = dihydroxyacetone phosphate + NADPH + H(+) [RHEA:11096]

Pathway: glycerophospholipid metabolism (membrane lipid metabolism) in Desulfosporosinus fructosivorans.
